AGORA2 Serratia fonticola RB 25, a genome-scale metabolic model of Serratia fonticola RB 25: subsystems with one or two reactions

Aminobenzoate degradation
- 4-hydroxybenzoate + H+ <=> CO2 + Phenol in the cytosol. 4 hydroxybenzoate carboxy lyase phenol forming, encoded by g.214943.CDS.2193.
- 4-nitrophenyl phosphate(2-) + H2O => H+ + phosphate + 4-Hydroxynitrobenzene, p-Nitrophenol in the cytosol. 4-Nitrophenyl phosphate phosphohydrolase (EC 3.1.3.1, 3.1.3.2, 3.1.3.41), encoded by g.214943.CDS.1754 or g.214943.CDS.2930 or g.214943.CDS.1871.

Biosynthesis of siderophore group nonribosomal peptides
- H2O + Isochorismate => 2,3-Dihydro-2,3-dihydroxybenzoate + Pyruvate in the cytosol. isochorismatase (EC 3.3.2.1), encoded by g.214943.CDS.572 or (g.214943.CDS.4476 or g.214943.CDS.2781).
- 2,3-Dihydro-2,3-dihydroxybenzoate + NAD+ <=> 2,3-Dihydroxybenzoate + H+ + NADH in the cytosol. 2,3-dihydro-2,3-dihydroxybenzoate dehydrogenase (EC 1.3.1.28), encoded by g.214943.CDS.3.

Methane metabolism
- hydroxymethylglutathione + NAD+ <=> S-formylglutathionate(1-) + H+ + NADH in the cytosol. formaldehyde dehydrogenase (EC 1.1.1, 1.1.1.284), encoded by g.214943.CDS.4871.
- S-(hydroxymethyl)glutathione(1-) + NADP+ <=> S-formylglutathionate(1-) + H+ + NADPH in the cytosol. S-(hydroxymethyl)glutathione:NADP+ oxidoreductase (EC 1.1.1.284), encoded by g.214943.CDS.4871.

Nucleotide sugar metabolism
- dTTP + D-Glucose 1-phosphate + H+ => dTDP-glucose(2-) + Diphosphate in the cytosol. Glucose-1-Phosphate Thymidylyltransferase (EC 2.7.7.24), encoded by g.214943.CDS.2121.
- dTDP-glucose(2-) => dTDP-4-dehydro-6-deoxy-alpha-D-glucose(2-) + H2O in the cytosol. DTDPglucose 4, 6-Dehydratase (EC 4.2.1.46), encoded by g.214943.CDS.668 or g.214943.CDS.4116 or g.214943.CDS.2250.

tRNA Charging
- L-Glutamyl-tRNA(Glu) + H+ + NADPH => L-Glutamate 1-semialdehyde + NADP+ + tRNA (Glu) in the cytosol. glutamyl-tRNA reductase (EC 1.2.1.70), encoded by g.214943.CDS.495.
- ATP + L-glutamate + tRNA (Glu) => AMP + L-Glutamyl-tRNA(Glu) + Diphosphate in the cytosol. Glutamyl-tRNA synthetase (EC 6.1.1.17), encoded by g.214943.CDS.863.

Miscellaneous
- CO2 + H2O <=> H+ + Bicarbonate in the cytosol. Carboxylic Acid Dissociation (EC 4.2.1.1), encoded by g.214943.CDS.1881 or g.214943.CDS.1815 or g.214943.CDS.3034.
- Hydrogen peroxide + methanol => formaldehyde + 2 H2O in the cytosol. Peroxidase (Multiple Substrates) (EC 1.11.1.21, 1.11.1.6, 1.11.1.7), encoded by g.214943.CDS.884.

Drug metabolism
- ATP [cytosol] + H2O [cytosol] + potassium [periplasm] => ADP [cytosol] + H+ [periplasm] + potassium [cytosol] + phosphate [cytosol]. H+/K+ Gastric/Non-Gastric P-ATPase And ABC ATPase, periplasmatic (EC 3.6.3.10, 3.6.3.12), no gene assigned.
- 2 H+ [periplasm] + NADH [cytosol] + NADP+ [cytosol] => 2 H+ [cytosol] + NAD+ [cytosol] + NADPH [cytosol]. NAD(P) transhydrogenase, periplasmatic (EC 1.6.1.1), no gene assigned.

Transport, extracellular
- H+ + Indolepyruvate <=> CO2 + indol-3-ylacetaldehyde in the cytosol. Indole-3-pyruvate decarboxylase (EC 4.1.1.43, 4.1.1.74), encoded by g.214943.CDS.4454.

Squalene and cholesterol synthesis
- ATP + (R)-mevalonate => (R)-5-phosphonatomevalonate(3-) + ADP + H+ in the cytosol. Mevalonate Kinase (ATP) Cytosol, encoded by g.214943.CDS.1493 or g.214943.CDS.195 or g.214943.CDS.1384.

O-glycan degradation
- GT1b + H2O => N-acetylneuraminate + GD1b in the cytosol. Sialidase, Cytosol (Neu2), encoded by g.214943.CDS.4603 or g.214943.CDS.1885 or g.214943.CDS.4707.

CoA catabolism
- H2O + pantetheine => cysteaminium + (R)-Pantothenate in the cytosol. (R)-Pantetheine Amidohydrolase (EC 3.5.1.92), encoded by g.214943.CDS.4035.
- N-[(R)-pantothenoyl]-L-cysteinate + ATP <=> N-((R)-4-Phosphopantothenoyl)-L-cysteine + ADP + H+ in the cytosol. ATP:Pantothenate 4-Phosphotransferase (EC 2.7.1.33), encoded by g.214943.CDS.2501.

Oxidative phosphorylation
- H2O + Diphosphate => H+ + 2 phosphate in the cytosol. Inorganic Diphosphatase (EC 3.6.1.1), encoded by g.214943.CDS.2892.

Vitamin A metabolism
- NAD+ + All-trans-Retinol <=> H+ + NADH + All-trans-Retinal in the cytosol. Retinol Dehydrogenase (All-Trans) (EC 1.1.1.1, 1.1.1.105), encoded by g.214943.CDS.2785 or g.214943.CDS.3122 or g.214943.CDS.1446 or g.214943.CDS.32 or g.214943.CDS.1200 or g.214943.CDS.1546 or g.214943.CDS.2378 or g.214943.CDS.781.
- H2O + NAD+ + All-trans-Retinal => 2 H+ + NADH + all-trans-retinoate in the cytosol. Retinal Dehydrogenase (EC 1.2.1.36), encoded by g.214943.CDS.1830.

Lipoate metabolism
- ATP + Lipoate <=> lipoyl-AMP(1-) + Diphosphate in the cytosol. RE1944 (EC 2.3.1.65), encoded by g.214943.CDS.4463.

Carbon fixation in photosynthetic organisms
- H2O + Sedoheptulose 1,7-bisphosphate => phosphate + Sedoheptulose 7-phosphate in the cytosol. Sedoheptulose 1,7-bisphosphate 1-phosphohydrolase, encoded by g.214943.CDS.4494.

Naphthalene degradation
- Naphthyl-2-methyl-succinic acid + Succinyl-CoA <=> Naphthyl-2-methyl-succinyl-CoA + Succinate in the cytosol. Acetyl-CoA:acetoacetyl-CoA transferase, alpha subunit (EC 2.8.3.8) (EC 2.8.3.-), encoded by g.214943.CDS.3444 and g.214943.CDS.3318.

Bile acid synthesis
- NAD+ + 5beta-cholestane-3alpha,7alpha,26-triol <=> H+ + NADH + 3alpha,7alpha-dihydroxy-5beta-cholestan-26-al in the cytosol. Alcohol Dehydrogenase Bile Acid Biosynthesis, encoded by g.214943.CDS.3122 or g.214943.CDS.2785 or g.214943.CDS.781 or g.214943.CDS.2378 or g.214943.CDS.1546 or g.214943.CDS.1200 or g.214943.CDS.32 or g.214943.CDS.1446.